Organism: Elaeis guineensis
Source: MapMan bin assignment (PLAZA 5.0)

Genes assigned to this bin (1):
- p5.00_sc00083_p0097

MapMan bin: Protein homeostasis > protein quality control > ER Quality Control (ERQC) machinery > calnexin/calreticulin chaperone system > UDP-glucose glycoprotein glucosyltransferase (UGGT)
Identifier: 19.1.1.1.2
Parent bin: Protein homeostasis > protein quality control > ER Quality Control (ERQC) machinery > calnexin/calreticulin chaperone system
